Glycolysis / Gluconeogenesis in Alistipes inops 627
Subsystem of EMBL GEMs Alistipes inops 627, a genome-scale metabolic model of Alistipes inops 627. It holds 16 reactions and 18 genes.
The model file names no subsystems; reactions are grouped by the subsystem or pathway that their identifiers have in BiGG, VMH, KEGG or MetaCyc, so a group may be only a fragment of its pathway.

1. Alcohol dehydrogenase (ethanol, NADP) (ALCD2y), EC 1.1.1.1, 1.1.1.184, 1.1.1.2
   Ethanol + NADP+ ⇌ Acetaldehyde + H+ + NADPH  (cytosol)
   Genes: WP_035473368.1 or WP_035474248.1

2. Enolase (ENO), EC 4.2.1.11
   D-Glycerate 2-phosphate ⇌ H2O + Phosphoenolpyruvate  (cytosol)
   Genes: WP_022063782.1

3. Pyruvate kinase (PYK), EC 2.7.1.40
   ADP + H+ + Phosphoenolpyruvate → ATP + Pyruvate  (cytosol)
   Genes: WP_022063315.1

4. Glycine-cleavage complex (GCCc), EC 1.8.1.4
   NAD+ + Dihydrolipolprotein → H+ + NADH + Lipoylprotein  (cytosol)

5. Glycogen phosphorylase (GLCP)
   Glycogen + Phosphate → D-Glucose 1-phosphate  (cytosol)
   Genes: WP_035472303.1 or WP_052130993.1

6. Hexokinase (D-glucose:ATP) (HEX1), EC 2.7.1.2
   ATP + D-Glucose → ADP + D-Glucose 6-phosphate + H+  (cytosol)
   Genes: WP_022063305.1 or WP_022063829.1

7. Glucose-6-phosphate isomerase (PGI), EC 5.3.1.9
   D-Glucose 6-phosphate ⇌ D-Fructose 6-phosphate  (cytosol)

8. Fructose 6-phosphate aldolase (F6PA), EC 4.1.2
   D-Fructose 6-phosphate ⇌ Dihydroxyacetone + Glyceraldehyde 3-phosphate  (cytosol)

9. Fructose-bisphosphate aldolase (FBA), EC 4.1.2.13
   D-Fructose 1,6-bisphosphate ⇌ Dihydroxyacetone phosphate + Glyceraldehyde 3-phosphate  (cytosol)
   Genes: WP_022063119.1

10. Triose-phosphate isomerase (TPI), EC 5.3.1.1
   Dihydroxyacetone phosphate ⇌ Glyceraldehyde 3-phosphate  (cytosol)
   Genes: WP_022062712.1 or WP_035472785.1

11. Glyceraldehyde-3-phosphate dehydrogenase (GAPD), EC 1.2.1.59
   Glyceraldehyde 3-phosphate + NAD+ + Phosphate ⇌ 3-Phospho-D-glyceroyl phosphate + H+ + NADH  (cytosol)
   Genes: WP_022062987.1

12. Phosphoglycerate kinase (PGK), EC 2.7.2.3
   3-Phospho-D-glycerate + ATP ⇌ 3-Phospho-D-glyceroyl phosphate + ADP  (cytosol)
   Genes: WP_022062712.1

13. Phosphofructokinase (PFK), EC 2.7.1.11
   ATP + D-Fructose 6-phosphate → ADP + D-Fructose 1,6-bisphosphate + H+  (cytosol)
   Genes: WP_022062891.1

14. Fructose-bisphosphatase (FBP), EC 3.1.3.11
   D-Fructose 1,6-bisphosphate + H2O → D-Fructose 6-phosphate + Phosphate  (cytosol)
   Genes: WP_035472851.1

15. Phosphofructokinase (ppi-dependent (PFK_ppi), EC 2.7.1.90
   D-Fructose 6-phosphate + Diphosphate → D-Fructose 1,6-bisphosphate + H+ + Phosphate  (cytosol)
   Genes: WP_022062821.1

16. Phosphoglycerate mutase (PGM), EC 5.4.2.12
   D-Glycerate 2-phosphate ⇌ 3-Phospho-D-glycerate  (cytosol)
   Genes: WP_022063226.1 or WP_022063234.1 or WP_022063611.1